One subsystem of EMBL GEMs Afifella marina DSM 2698, a genome-scale metabolic model of Afifella marina DSM 2698: 5 reactions and 2 genes.
The model file names no subsystems; reactions are grouped by the subsystem or pathway that their identifiers have in BiGG, VMH, KEGG or MetaCyc, so a group may be only a fragment of its pathway.

reaction | equation | compartment | EC | gene rule | PMID
Protocatechuate 3 4 dioxygenase | O2 + 3,4-Dihydroxybenzoate => 2 H+ + Cis,cis-Butadiene-1,2,4-tricarboxylate | cytosol | 1.13.11.3 | - | -
MUCCY kt | H+ + Cis,cis-Butadiene-1,2,4-tricarboxylate => 4-Carboxymuconolactone | cytosol | 5.5.1.2 | - | -
4CMLCL kt | H+ + 4-Carboxymuconolactone => CO2 + 5-Oxo-4,5-dihydrofuran-2-acetate | cytosol | 4.1.1.44 | WP_092811427.1 | -
3-oxoadipate enol-lactone hydrolase | H2O + 5-Oxo-4,5-dihydrofuran-2-acetate => H+ + 3-Oxoadipate | cytosol | 3.1.1.24 | WP_092816270.1 | -
3-oxoadipate CoA-transferase | Succinyl-CoA + 3-Oxoadipate => 3-Oxoadipyl-CoA + Succinate | cytosol | 2.8.3.6 | - | -

Genes: WP_092811427.1, WP_092816270.1

Subsystem: Aromatic Compounds Degradation, B Ketoadipate pathway